Carbohydrate-active enzymes of one genome, by CAZy family (locus or protein name [GenBank protein]).
Glycoside Hydrolases (GH) in 54 proteins; GlycosylTransferases (GT) in 34 proteins; Polysaccharide Lyases (PL) in 2 proteins; Carbohydrate Esterases (CE) in 3 proteins; Auxiliary Activitys (AA) in 2 proteins; Carbohydrate-Binding Modules (CBM) in 20 proteins

GH1 (1): JHS83_21685 (AscB) [UJW91279.1]
GH2 (2): JHS83_11900 (EbgA) [UJW88766.1]; JHS83_20850 [UJW91118.1]
GH3 (1): JHS83_02555 (NagZ) [UJW89882.1]
GH4 (2): JHS83_13170 [UJW88981.1]; JHS83_23045 [UJW91533.1]
GH5 (1): JHS83_11865 [UJW88759.1]
GH9 (1): JHS83_12310 [UJW88843.1]
GH13 (7): JHS83_23410 [UJW91604.1]; JHS83_00040 [UJW89413.1]; JHS83_20430 [UJW91036.1]; JHS83_03380 (TreC) [UJW90030.1]; JHS83_17945 (AmyS) [UJW92171.1]; JHS83_23300 [UJW91583.1]; JHS83_23525 [UJW91624.1]
GH18 (1): JHS83_17075 [UJW92005.1]
GH18+CBM5 (1): JHS83_22325 [UJW91397.1]
GH19 (3): JHS83_24045 [UJW91721.1]; JHS83_22855 [UJW91498.1]; JHS83_16120 [UJW91822.1]
GH19+CBM5 (1): JHS83_02935 [UJW89948.1]
GH20 (2): JHS83_12320 [UJW88845.1]; JHS83_03700 [UJW90071.1]
GH23 (5): JHS83_21315 [UJW91208.1]; JHS83_13040 (MltC) [UJW88975.1]; JHS83_02585 (SltY) [UJW89888.1]; JHS83_03155 (MltF) [UJW89985.1]; JHS83_02610 [UJW90832.1]
GH23+CBM50+CBM50+CBM50 (1): JHS83_11310 [UJW88653.1]
GH36 (1): JHS83_05625 [UJW90439.1]
GH63 (1): JHS83_22095 (YgjK) [UJW91352.1]
GH73 (1): JHS83_03830 (FlgJ) [UJW90096.1]
GH77 (1): JHS83_23395 (MalQ) [UJW91602.1]
GH92 (5): JHS83_21125 [UJW91170.1]; JHS83_21115 [UJW91168.1]; JHS83_21130 [UJW91171.1]; JHS83_21135 [UJW91172.1]; JHS83_21120 [UJW91169.1]
GH94 (1): JHS83_12325 [UJW88846.1]
GH102 (1): JHS83_11745 (MltA) [UJW88737.1]
GH103 (1): JHS83_04230 [UJW90176.1]
GHnc (7): JHS83_24475 [UJW92574.1]; JHS83_04360 [UJW90200.1]; JHS83_12560 [UJW88892.1]; JHS83_07405 [UJW90780.1]; JHS83_25040 [UJW92699.1]; JHS83_10070 (MltG) [UJW88417.1]; JHS83_03425 [UJW90039.1]
GT1 (1): JHS83_01665 [UJW89713.1]
GT2 (9): JHS83_00905 [UJW89571.1]; JHS83_07075 [UJW90716.1]; JHS83_09930 [UJW88389.1]; JHS83_04305 [UJW90189.1]; JHS83_01120 [UJW89611.1]; JHS83_01110 (fragment) [UJW89610.1]; JHS83_00910 [UJW89572.1]; JHS83_20680 [UJW91085.1]; JHS83_01100 [UJW89608.1]
GT4 (7): JHS83_16430 [UJW91883.1]; JHS83_07105 [UJW90722.1]; JHS83_07080 [UJW90717.1]; JHS83_01105 [UJW89609.1]; JHS83_07110 [UJW90723.1]; JHS83_16415 [UJW91880.1]; JHS83_07115 [UJW90724.1]
GT5 (1): JHS83_04970 (GlgA) [UJW90312.1]
GT8 (1): JHS83_01090 [UJW89606.1]
GT9 (2): JHS83_00915 [UJW89573.1]; JHS83_01005 (WaaF) [UJW89589.1]
GT19 (1): JHS83_11355 (LpxB) [UJW88662.1]
GT25 (1): JHS83_00995 [UJW89587.1]
GT28 (1): JHS83_02155 (MurG) [UJW89805.1]
GT30 (1): JHS83_01000 (WaaA) [UJW89588.1]
GT35 (1): JHS83_23390 [UJW91601.1]
GT51 (3): JHS83_12375 (MrcB) [UJW88856.1]; JHS83_23405 (MtgA) [UJW91603.1]; JHS83_13795 [UJW89089.1]
GT119 (3): JHS83_02150 (FtsW) [UJW89804.1]; JHS83_03430 (RodA) [UJW90040.1]; JHS83_22505 (RodA) [UJW91431.1]
GT121 (1): JHS83_07095 [UJW90720.1]
GTnc (1): JHS83_07090 [UJW90719.1]
PL9 (1): JHS83_22175 [UJW91368.1]
PL22 (1): JHS83_22165 [UJW91366.1]
CE4+CBM12+CBM12 (1): JHS83_13190 (CoD) [UJW88985.1]
CE9 (1): JHS83_04015 (NagA) [UJW90133.1]
CE11 (1): JHS83_02180 (LpxC) [UJW89810.1]
AA10+CBM5 (1): JHS83_22145 [UJW91362.1]
AA10+CBM73 (1): JHS83_23500 (GbpA) [UJW91619.1]
CBM5+CBM73 (1): JHS83_07790 [UJW88007.1]
CBM5+CBM73+GH18 (1): JHS83_11520 [UJW88694.1]
CBM5+GH18+CBM5 (1): JHS83_18670 [UJW92311.1]
CBM34+GH13 (1): JHS83_10205 (MalZ) [UJW88443.1]
CBM41+CBM48+GH13 (1): JHS83_23310 (PulA) [UJW91585.1]
CBM48+GH13 (2): JHS83_23400 (GlgB) [UJW92559.1]; JHS83_23280 (GlgX) [UJW91579.1]
CBM50 (2): JHS83_15475 [UJW89359.1]; JHS83_12690 [UJW88908.1]
CBM50+CBM50+CBM50 (1): JHS83_14105 [UJW89149.1]
CBM69 (1): JHS83_23295 [UJW91582.1]

Name of this entry: Vibrio parahaemolyticus LH24.